CTP biosynthesis via de novo pathway in Ramlibacter tataouinensis

Class: Pyrimidine metabolism. Proteins placed by automatic annotation (unreviewed entries).

Sub-pathway: UDP from UMP (UMPK route)
Step 1 of 1: UMP kinase (EC 2.7.4.22). Genes: pyrH (UC35_00760, A0A127JNU2)
  UMP + ATP = UDP + ADP [RHEA:24400]

Sub-pathway: CTP from UDP
Step 2 of 2: CTP synthase (glutamine hydrolyzing) (EC 6.3.4.2). Genes: pyrG (UC35_02230, A0A127JPF3)
  UTP + L-glutamine + ATP + H2O = CTP + L-glutamate + ADP + phosphate + 2 H(+) [RHEA:26426]
  L-glutamine + H2O = L-glutamate + NH4(+) [RHEA:15889]
  UTP + NH4(+) + ATP = CTP + ADP + phosphate + 2 H(+) [RHEA:16597]
